Organism: Dioscorea dumetorum
Source: MapMan bin assignment (PLAZA 5.0)

Genes assigned to this bin (3):
- DDU138G0017
- DDU409G0033
- DDU140G0001

MapMan bin: RNA biosynthesis > transcriptional regulation > transcription factor (SAP)
Identifier: 15.5.46
Parent bin: RNA biosynthesis > transcriptional regulation
